Organism: Gossypium hirsutum
Source: MapMan bin assignment (PLAZA 5.0)

Genes assigned to this bin (6):
Gohir.D08G136300, Gohir.D12G232300, Gohir.A02G002100, Gohir.A12G231200, Gohir.D02G002400, Gohir.A08G115566

MapMan bin: Solute transport > primary active transport > V-type ATPase complex > peripheral V1 subcomplex > subunit E
Identifier: 24.1.1.2.5
Parent bin: Solute transport > primary active transport > V-type ATPase complex > peripheral V1 subcomplex
